Organism: Hydrogenophaga intermedia. Proteins placed by automatic annotation (unreviewed entries).

Other members. Genes: lspA_2 (BN948_05033, A0A1L1PL16), lspA_1 (BN948_02840, A0A1L1PQR0)

Pathway: lipoprotein biosynthesis (signal peptide cleavage) (protein modification) in Hydrogenophaga intermedia.
